A KEGG organism pathway
Organism: Metabacillus elymi (Prokaryotes > Bacteria > Bacilli > Metabacillus)
Genes are placed on KEGG's reference pathway by orthology. The organism may not use every step.

## Reactions
Succinate + Quinone => Fumarate + Hydroquinone. Quinone + Succinate <=> Hydroquinone + Fumarate (R02164, EC 1.3.5.1). Catalysed by succinate dehydrogenase flavoprotein subunit: sdhA (HUW50_01935); succinate dehydrogenase iron-sulfur subunit: sdhB (HUW50_01930); succinate dehydrogenase cytochrome b subunit: HUW50_01940.

## Other genes on the map
HUW50_04645: NAD(P)/FAD-dependent oxidoreductase [K03885; EC 1.6.5.9]
HUW50_26215: ubiquinol-cytochrome c reductase iron-sulfur subunit [K03886; EC 7.1.1.8]
HUW50_26210: cytochrome b6 [K03887; EC 7.1.1.8]
HUW50_26205: c-type cytochrome [K03888; EC 7.1.1.8]
HUW50_15905: protoheme IX farnesyltransferase [K02257; EC 2.5.1.141]
HUW50_19065: protoheme IX farnesyltransferase [K02257; EC 2.5.1.141]
ctaF (HUW50_19085): cytochrome c oxidase subunit IVB [K02277; EC 7.1.1.9]
HUW50_19080: cytochrome (ubi)quinol oxidase subunit III [K02276; EC 7.1.1.9]
HUW50_04245: b(o/a)3-type cytochrome-c oxidase subunit 1 [K02274; EC 7.1.1.9]
ctaD (HUW50_19075): cytochrome c oxidase subunit I [K02274; EC 7.1.1.9]
HUW50_04240: cupredoxin domain-containing protein [K02275; EC 7.1.1.9]
coxB (HUW50_19070): cytochrome c oxidase subunit II [K02275; EC 7.1.1.9]
HUW50_19060: heme A synthase [K02259; EC 1.17.99.9]
qoxD (HUW50_15925): cytochrome aa3 quinol oxidase subunit IV [K02829; EC 7.1.1.5]
qoxC (HUW50_15920): cytochrome aa3 quinol oxidase subunit III [K02828; EC 7.1.1.5]
qoxB (HUW50_15915): cytochrome aa3 quinol oxidase subunit I [K02827; EC 7.1.1.5]
qoxA (HUW50_15910): cytochrome aa3 quinol oxidase subunit II [K02826; EC 7.1.1.5]
HUW50_02870: cytochrome ubiquinol oxidase subunit I [K00425; EC 7.1.1.7]
HUW50_02875: cytochrome d ubiquinol oxidase subunit II [K00426; EC 7.1.1.7]
atpA (HUW50_07910): F0F1 ATP synthase subunit alpha [K02111; EC 7.1.2.2, 7.2.2.1]
atpD (HUW50_07900): F0F1 ATP synthase subunit beta [K02112; EC 7.1.2.2, 7.2.2.1]
HUW50_07905: F0F1 ATP synthase subunit gamma [K02115]
HUW50_07915: F0F1 ATP synthase subunit delta [K02113]
HUW50_07895: F0F1 ATP synthase subunit epsilon [K02114]
atpB (HUW50_07930): F0F1 ATP synthase subunit A [K02108]
atpF (HUW50_07920): F0F1 ATP synthase subunit B [K02109]
atpE (HUW50_07925): F0F1 ATP synthase subunit C [K02110]
HUW50_04150: manganese-dependent inorganic pyrophosphatase [K15986; EC 3.6.1.1]
ppaX (HUW50_06070): pyrophosphatase PpaX [K06019; EC 3.6.1.1]
HUW50_18445: RNA degradosome polyphosphate kinase [K00937; EC 2.7.4.1]

The pathway described above: Oxidative phosphorylation - Metabacillus elymi
KEGG pathway meku00190
Class: Metabolism > Energy metabolism

## Modules complete in this genome
Cytochrome bc1 complex respiratory unit (M00151)
Cytochrome c oxidase, prokaryotes (M00155)
Cytochrome aa3-600 menaquinol oxidase (M00416)
F-type ATPase, prokaryotes and chloroplasts (M00157)
